Organism: Alternaria atra. Proteins placed by automatic annotation (unreviewed entries).

Other members. Genes: ALTATR162_LOCUS6424 (A0A8J2I3K9)

Pathway: pyridoxal 5'-phosphate salvage (cofactor metabolism) in Alternaria atra.
